Cysteine Metabolism in Lactobacillus mixtipabuli IWT30
Subsystem of EMBL GEMs Lactobacillus mixtipabuli IWT30, a genome-scale metabolic model of Lactobacillus mixtipabuli IWT30. It holds 7 reactions and 6 genes.
The model file names no subsystems; reactions are grouped by the subsystem or pathway that their identifiers have in BiGG, VMH, KEGG or MetaCyc, so a group may be only a fragment of its pathway.

reaction | equation | compartment | EC | gene rule | PMID
Alanyl aminopeptidase (cys-gly) | Cys-Gly + H2O => L-Cysteine + Glycine | cytosol | 3.4.13.18 | WP_089109097.1 or WP_089109171.1 | -
Cysteine desulfurase | L-Cysteine => L-Alanine + Sulfur | cytosol | - | WP_089109171.1 | -
Sulfate adenyltransferase | ATP + GTP + H2O + Sulfate => Adenosine 5'-phosphosulfate + GDP + Phosphate + Diphosphate | cytosol | 2.7.7.4 | WP_089109216.1 | -
Adenylyl-sulfate kinase | Adenosine 5'-phosphosulfate + ATP => ADP + H+ + 3'-Phosphoadenylyl sulfate | cytosol | 2.7.1.25 | WP_089109024.1 | -
Phosphoadenylyl-sulfate reductase (thioredoxin) | 3'-Phosphoadenylyl sulfate + Reduced thioredoxin => 2 H+ + Adenosine 3',5'-bisphosphate + Sulfite + Oxidized thioredoxin | cytosol | 1.8.4.8 | WP_089108691.1 | -
3',5'-bisphosphate nucleotidase | H2O + Adenosine 3',5'-bisphosphate => AMP + Phosphate | cytosol | 3.1.3.7 | - | -
Serine O-acetyltransferase | Acetyl-CoA + L-Serine <=> O-Acetyl-L-serine + Coenzyme A | cytosol | 2.3.1.30 | WP_089109293.1 | -

Genes: WP_089109024.1, WP_089109097.1, WP_089109171.1, WP_089108691.1, WP_089109216.1, WP_089109293.1